One subsystem of AGORA2 Lachnospiraceae nov ERR1022289, a genome-scale metabolic model of Lachnospiraceae nov ERR1022289, version 2.01: 22 reactions and 20 genes.
Reactions are grouped by the subsystem they have in other AGORA2 strains.

1. 4-amino-4-deoxychorismate synthase, EC 2.6.1.85
   chorismate + L-glutamine => 4-amino-4-deoxychorismate + L-glutamate  (cytoplasm)
   Genes: ERR1022289.contigs.RAST.CDS.1507 or ERR1022289.contigs.RAST.CDS.2543 or ERR1022289.contigs.RAST.CDS.1508

2. 4-aminobenzoate synthase, EC 4.1.3.38
   4-amino-4-deoxychorismate => 4-Aminobenzoate + proton + Pyruvate  (cytoplasm)
   Genes: ERR1022289.contigs.RAST.CDS.1509

3. dihydropteroate synthase, EC 2.5.1.15
   2-Amino-4-hydroxy-6-hydroxymethyl-7,8-dihydropteridine + 4-Aminobenzoate => Dihydropteroate + Water  (cytoplasm)
   Genes: ERR1022289.contigs.RAST.CDS.3087

4. dihydrofolate synthase, EC 6.3.2.12
   ATP + Dihydropteroate + L-glutamate => ADP + 7,8-Dihydrofolate + proton + hydrogenphosphate  (cytoplasm)
   Genes: (ERR1022289.contigs.RAST.CDS.2352 or ERR1022289.contigs.RAST.CDS.3084) and (ERR1022289.contigs.RAST.CDS.2352 or ERR1022289.contigs.RAST.CDS.3084)

5. dihydrofolate reductase, EC 1.5.1.3
   7,8-Dihydrofolate + Nicotinamide adenine dinucleotide phosphate <=> Folate + Nicotinamide adenine dinucleotide phosphate - reduced  (cytoplasm)
   Genes: ERR1022289.contigs.RAST.CDS.1701

6. Dihydrofolate Reductase, EC 1.5.1.3
   7,8-Dihydrofolate + proton + Nicotinamide adenine dinucleotide phosphate - reduced <=> Nicotinamide adenine dinucleotide phosphate + 5,6,7,8-Tetrahydrofolate  (cytoplasm)
   Genes: ERR1022289.contigs.RAST.CDS.1701

7. TetrahydrofolateL-glutamate gamma-ligase (ADP-forming), EC 6.3.2.17
   ATP + L-glutamate + 5,6,7,8-Tetrahydrofolate => ADP + proton + hydrogenphosphate + Tetrahydrofolyl-[Glu](2)  (cytoplasm)
   Genes: (ERR1022289.contigs.RAST.CDS.2352 or ERR1022289.contigs.RAST.CDS.3084) and (ERR1022289.contigs.RAST.CDS.3084 or ERR1022289.contigs.RAST.CDS.2352)

8. Formate-Tetrahydrofolate Ligase, EC 6.3.2.17
   ATP + Formate + 5,6,7,8-Tetrahydrofolate => 10-Formyltetrahydrofolate + ADP + hydrogenphosphate  (cytoplasm)
   Genes: ERR1022289.contigs.RAST.CDS.1204

9. Folylpolyglutamate Synthetase (10Fthf), EC 6.3.2.17
   10-Formyltetrahydrofolate + ATP + 4 L-glutamate => 10-formyltetrahydrofolate-[Glu](5) + ADP + 3 Water + proton + hydrogenphosphate  (cytoplasm)
   Genes: (ERR1022289.contigs.RAST.CDS.3084 or ERR1022289.contigs.RAST.CDS.2352) and (ERR1022289.contigs.RAST.CDS.3084 or ERR1022289.contigs.RAST.CDS.2352)

10. Methenyltetrahydrofolate Cyclohydrolase, EC 3.5.4.9
   Water + 5,10-Methenyltetrahydrofolate <=> 10-Formyltetrahydrofolate + proton  (cytoplasm)
   Genes: ERR1022289.contigs.RAST.CDS.1204 or (ERR1022289.contigs.RAST.CDS.3820 and ERR1022289.contigs.RAST.CDS.3820)

11. dihydropteroate synthase, EC 2.5.1.15
   2-Amino-4-hydroxy-6-hydroxymethyl-7,8-dihydropteridine diphosphate + 4-Aminobenzoate => Dihydropteroate + Diphosphate  (cytoplasm)
   Genes: ERR1022289.contigs.RAST.CDS.3087

12. alkaline phosphatase (Dihydroneopterin), EC 3.1.3.1
   7,8-dihydroneopterin 3-triphosphate(4-) + 3 Water => Dihydroneopterin + 2 proton + 3 hydrogenphosphate  (cytoplasm)
   Genes: ERR1022289.contigs.RAST.CDS.2036 or ERR1022289.contigs.RAST.CDS.3767 or ERR1022289.contigs.RAST.CDS.3086

13. Meso-diaminopimelate D-dehydrogenase, EC 1.4.1.16
   meso-2,6-Diaminoheptanedioate + Water + Nicotinamide adenine dinucleotide phosphate <=> proton + L-2-Amino-6-oxopimelate + Nicotinamide adenine dinucleotide phosphate - reduced + Ammonium  (cytoplasm)
   Genes: ERR1022289.contigs.RAST.CDS.1901

14. Formiminotetrahydrofolate Cyclodeaminase (Ec 4.3.1.4), EC 3.2.1.18
   5-Formiminotetrahydrofolate + 2 proton <=> 5,10-Methenyltetrahydrofolate + Ammonium  (cytoplasm)
   Genes: ERR1022289.contigs.RAST.CDS.3821

15. Methylenetetrahydrofolate Dehydrogenase (NADP), EC 1.5.1.5
   5,10-Methylenetetrahydrofolate + Nicotinamide adenine dinucleotide phosphate <=> 5,10-Methenyltetrahydrofolate + Nicotinamide adenine dinucleotide phosphate - reduced  (cytoplasm)
   Genes: ERR1022289.contigs.RAST.CDS.3820 and ERR1022289.contigs.RAST.CDS.3820

16. 5-Formethyltetrahydrofolate Cyclo-Ligase, EC 6.3.3.2
   5-formyltetrahydrofolate(2-) + ATP => ADP + 5,10-Methenyltetrahydrofolate + hydrogenphosphate  (cytoplasm)
   Genes: ERR1022289.contigs.RAST.CDS.169

17. 2-amino-4-hydroxy-6-hydroxymethyldihydropteridine diphosphokinase, EC 2.7.6.3
   2-Amino-4-hydroxy-6-hydroxymethyl-7,8-dihydropteridine + ATP => 2-Amino-4-hydroxy-6-hydroxymethyl-7,8-dihydropteridine diphosphate + AMP + proton  (cytoplasm)
   Genes: ERR1022289.contigs.RAST.CDS.3088

18. methylenetetrahydrofolate reductase NADPH2, EC 1.5.1.20
   5-Methyltetrahydrofolate + Nicotinamide adenine dinucleotide phosphate <=> 2 proton + 5,10-Methylenetetrahydrofolate + Nicotinamide adenine dinucleotide phosphate - reduced  (cytoplasm)
   Genes: ERR1022289.contigs.RAST.CDS.3831 or ERR1022289.contigs.RAST.CDS.3234

19. GTP 7, 8-8, 9-Dihydrolase, EC 3.5.4.16
   GTP + Water => Formamidopyrimidine nucleoside triphosphate  (cytoplasm)
   Genes: ERR1022289.contigs.RAST.CDS.3085

20. Formamidopyrimidine Nucleoside Triphosphate 7, 8-8, 9-Dihydrolase, EC 3.5.4.16
   Formamidopyrimidine nucleoside triphosphate + Water => 2,5-Diaminopyrimidine nucleoside triphosphate + Formate + proton  (cytoplasm)
   Genes: ERR1022289.contigs.RAST.CDS.3085

21. GTP 7, 8-8, 9-Dihydrolase, EC 3.5.4.16
   2,5-Diaminopyrimidine nucleoside triphosphate => 2,5-Diamino-6-(5-triphosphoryl-3,4-trihydroxy-2-oxopentyl)- amino-4-oxopyrimidine  (cytoplasm)
   Genes: ERR1022289.contigs.RAST.CDS.3085

22. 2-Amino-4-Hydroxy-6- (Erythro-1, 2, 3-Trihydroxypropyl) Dihydropteridine Triphosphate 7, 8-8, 9-Dihydrolase, EC 3.5.4.16
   7,8-dihydroneopterin 3-triphosphate(4-) + Water => 2,5-Diamino-6-(5-triphosphoryl-3,4-trihydroxy-2-oxopentyl)- amino-4-oxopyrimidine  (cytoplasm)
   Genes: ERR1022289.contigs.RAST.CDS.3085

Subsystem: Folate metabolism